One subsystem of AGORA2 Bacillus flexus 27Col1 1E, a genome-scale metabolic model of Bacillus flexus 27Col1 1E, version 2.01: 8 reactions and 11 genes.

reaction | equation | compartment | EC | gene rule | PMID
acetyl-CoA C-acyltransferase (butanoyl-CoA) (r) | Acetyl-CoA + Butanoyl-CoA ⇌ 3-Oxohexanoyl-CoA + Coenzyme A | cytosol | 2.3.1.16 | g.209156.CDS.4262 or (g.209156.CDS.1514 or g.209156.CDS.3987 or g.209156.CDS.4938 or g.209156.CDS.3399) or (g.209156.CDS.3399 or g.209156.CDS.4938 or g.209156.CDS.3987 or g.209156.CDS.1514) | -
acetyl-CoA C-acyltransferase (hexanoyl-CoA) (r) | Acetyl-CoA + Hexanoyl-CoA (n-C6:0CoA) ⇌ 3-Oxooctanoyl-CoA + Coenzyme A | cytosol | 2.3.1.16 | g.209156.CDS.4262 or (g.209156.CDS.4938 or g.209156.CDS.1514 or g.209156.CDS.3987 or g.209156.CDS.3399) | -
acetyl-CoA C-acyltransferase (octanoyl-CoA) (r) | Acetyl-CoA + Octanoyl-CoA (n-C8:0CoA) ⇌ 3-Oxodecanoyl-CoA + Coenzyme A | cytosol | 2.3.1.16 | g.209156.CDS.4262 or (g.209156.CDS.3987 or g.209156.CDS.1514 or g.209156.CDS.4938 or g.209156.CDS.3399) | -
acetyl-CoA C-acyltransferase (decanoyl-CoA) (r) | Acetyl-CoA + Decanoyl-CoA (n-C10:0CoA) ⇌ 3-Oxododecanoyl-CoA + Coenzyme A | cytosol | 2.3.1.16 | g.209156.CDS.4262 or (g.209156.CDS.1514 or g.209156.CDS.3987 or g.209156.CDS.4938 or g.209156.CDS.3399) | -
acetyl-CoA C-acyltransferase (dodecanoyl-CoA) (r) | Acetyl-CoA + Dodecanoyl-CoA (n-C12:0CoA) ⇌ 3-Oxotetradecanoyl-CoA + Coenzyme A | cytosol | 2.3.1.16 | g.209156.CDS.4262 or (g.209156.CDS.4938 or g.209156.CDS.1514 or g.209156.CDS.3987 or g.209156.CDS.3399) | -
acetyl-CoA C-acyltransferase (tetradecanoyl-CoA) (r) | Acetyl-CoA + Tetradecanoyl-CoA (n-C14:0CoA) ⇌ 3-oxopalmitoyl-CoA(4-) + Coenzyme A | cytosol | 2.3.1.16 | g.209156.CDS.4262 or (g.209156.CDS.3399 or g.209156.CDS.1514 or g.209156.CDS.3987 or g.209156.CDS.4938) | -
Acetyl Coenzyme A Acp Transacylase | acyl carrier protein + Acetyl-CoA ⇌ Acetyl-ACP + Coenzyme A | cytosol | 2.3.1.38 | (g.209156.CDS.1360 or g.209156.CDS.187 or g.209156.CDS.3658) and (g.209156.CDS.1500 or g.209156.CDS.4834) | -
Malonyl Coenzyme A-Acp Transacylase | acyl carrier protein + Malonyl-CoA ⇌ Coenzyme A + Malonyl-[acyl-carrier protein] | cytosol | 2.3.1.85 | g.209156.CDS.1432 | -

Genes: g.209156.CDS.4262, g.209156.CDS.1514, g.209156.CDS.3987, g.209156.CDS.4938, g.209156.CDS.3399, g.209156.CDS.1360, g.209156.CDS.187, g.209156.CDS.3658, g.209156.CDS.1500, g.209156.CDS.4834, g.209156.CDS.1432

Subsystem: Fatty acid oxidation